One subsystem of EMBL GEMs Clostridium amylolyticum DSM 21864, a genome-scale metabolic model of Clostridium amylolyticum DSM 21864: 5 reactions and 5 genes.
The model file names no subsystems; reactions are grouped by the subsystem or pathway that their identifiers have in BiGG, VMH, KEGG or MetaCyc, so a group may be only a fragment of its pathway.

1. DCMP deaminase, EC 3.5.4.12
   DCMP + H+ + H2O <=> DUMP + Ammonium  (cytosol)
   Genes: WP_073009969.1

2. Pyrimidine-nucleoside phosphorylase (cytosine), EC 2.4.2.2
   Cytosine + Alpha-D-Ribose 1-phosphate => Cytidine + Phosphate  (cytosol)
   Genes: WP_073009303.1

3. ITP:cytidine 5'-phosphotransferase, EC 2.7.1.48
   Cytidine + ITP => CMP + H+ + IDP  (cytosol)
   Genes: WP_073004747.1

4. Pyruvate kinase(5), EC 2.7.1.40
   H+ + IDP + Phosphoenolpyruvate => ITP + Pyruvate  (cytosol)
   Genes: WP_083599905.1

5. Uridine kinase (ITP:Uridine), EC 2.7.1.48
   ITP + Uridine => H+ + IDP + UMP  (cytosol)
   Genes: WP_073004747.1 or WP_073008581.1

Subsystem: Pyrimidine metabolism